TRNA-queuosine biosynthesis in Affinirhizobium rhizoryzae

Class: tRNA modification. Proteins placed by automatic annotation (unreviewed entries).

Member: preQ1 synthase (EC 1.7.1.13). Genes: queF (GGQ72_000116, A0A7W6LCF6)
  7-aminomethyl-7-carbaguanine + 2 NADP(+) = 7-cyano-7-carbaguanine + 2 NADPH + 3 H(+) [RHEA:13409]
Member: tRNA-guanosine(34) preQ1 transglycosylase (EC 2.4.2.29). Genes: tgt (GGQ72_000644, A0A7W6LD22)
  7-aminomethyl-7-carbaguanine + guanosine(34) in tRNA = 7-aminomethyl-7-carbaguanosine(34) in tRNA + guanine [RHEA:24104]
Member: S-adenosylmethionine:tRNA ribosyltransferase-isomerase (EC 2.4.99.17). Genes: queA (GGQ72_000643, A0A7W6LD29)
  7-aminomethyl-7-carbaguanosine(34) in tRNA + S-adenosyl-L-methionine = epoxyqueuosine(34) in tRNA + adenine + L-methionine + 2 H(+) [RHEA:32155]
Member: epoxyqueuosine reductase (EC 1.17.99.6). Genes: queG (GGQ72_002022, A0A7W6LFS8)
  epoxyqueuosine(34) in tRNA + AH2 = queuosine(34) in tRNA + A + H2O [RHEA:32159]
